Pathway: Butanoate metabolism - Phormidium yuhuli
KEGG pathway pyh00650
Organism: Phormidium yuhuli (Prokaryotes > Bacteria > Cyanobacteriota > Phormidium)
Derived from the reference map by orthology, which does not show that the pathway is active here.
Only part of this genome's gene assignments is listed here.
Class: Metabolism > Carbohydrate metabolism

Reactions
- Succinate semialdehyde => Succinate. Succinate semialdehyde + NAD+ + H2O <=> Succinate + NADH + H+ (R00713, EC 1.2.1.16). Catalysed by succinate-semialdehyde dehydrogenase / glutarate-semialdehyde dehydrogenase: NEA10_02595.
- Succinate semialdehyde => Succinate. Succinate semialdehyde + NADP+ + H2O <=> Succinate + NADPH + H+ (R00714, EC 1.2.1.16, 1.2.1.79). Catalysed by succinate-semialdehyde dehydrogenase / glutarate-semialdehyde dehydrogenase: NEA10_02595.
- Succinate <=> Fumarate. Quinone + Succinate <=> Hydroquinone + Fumarate (R02164, EC 1.3.5.1). Catalysed by succinate dehydrogenase flavoprotein subunit: NEA10_04485; succinate dehydrogenase iron-sulfur subunit: NEA10_05570.
- Pyruvate => Acetyl-CoA. Acetyl-CoA + Formate <=> CoA + Pyruvate (R00212, EC 2.3.1.54). Catalysed by formate C-acetyltransferase: pflB (NEA10_02980).
- Pyruvate => (S)-2-Acetolactate. (S)-2-Acetolactate + CO2 <=> 2 Pyruvate (R00226, EC 2.2.1.6). Catalysed by acetolactate synthase I/II/III large subunit: NEA10_02600, ilvB (NEA10_12425); acetolactate synthase I/III small subunit: ilvN (NEA10_15140).
- Pyruvate => Acetyl-CoA. 2 Reduced ferredoxin + Acetyl-CoA + CO2 + 2 H+ <=> 2 Oxidized ferredoxin + Pyruvate + CoA (R01196, EC 1.2.7.1). Catalysed by pyruvate-ferredoxin/flavodoxin oxidoreductase: nifJ (NEA10_02710).
- Butanal => Butanoyl-CoA. Butanal + CoA + NAD+ <=> Butanoyl-CoA + NADH + H+ (R01172, EC 1.2.1.10). Catalysed by acetaldehyde dehydrogenase / alcohol dehydrogenase: adhE (NEA10_14345).
